# Pseudomonas putida BIRD-1

Carbohydrate-active enzymes of this genome, by CAZy family (locus or protein name [GenBank protein]).
Taxonomy ID: 931281
Lineage: cellular organisms; Bacteria; Pseudomonadati; Pseudomonadota; Gammaproteobacteria; Pseudomonadales; Pseudomonadaceae; Pseudomonas; Pseudomonas putida group; Pseudomonas putida
Glycoside Hydrolases (GH) in 35 proteins; GlycosylTransferases (GT) in 40 proteins; Polysaccharide Lyases (PL) in 2 proteins; Carbohydrate Esterases (CE) in 2 proteins; Carbohydrate-Binding Modules (CBM) in 5 proteins

GH3
  PPUBIRD1_4156 [ADR61736.1]
  PPUBIRD1_3509 (NagZ) [ADR61102.1]
GH5
  PPUBIRD1_3935 [ADR61519.1]
GH8
  PPUBIRD1_3053 [ADR60661.1]
GH13
  PPUBIRD1_2817 [ADR60430.1]
  PPUBIRD1_1763 [ADR59428.1]
  PPUBIRD1_1765 [ADR59429.1]
  PPUBIRD1_1772 [ADR59435.1]
  PPUBIRD1_1774 (partial) [ADR59437.1]
GH15
  PPUBIRD1_1779 [ADR59442.1]
GH17
  PPUBIRD1_3877 [ADR61463.1]
GH17+GT2
  PPUBIRD1_4034 [ADR61617.1]
GH23
  PPUBIRD1_1086 [ADR58768.1]
  PPUBIRD1_2366 [ADR59998.1]
  PPUBIRD1_3373 [ADR60968.1]
  PPUBIRD1_3522 [ADR61115.1]
GH23+CBM50+CBM50
  PPUBIRD1_1704 [ADR59371.1]
GH28
  PPUBIRD1_1854 [ADR59517.1]
GH32
  PPUBIRD1_2469 [ADR60097.1]
GH50
  PPUBIRD1_1172 [ADR58854.1]
GH73
  PPUBIRD1_1460 (FlgJ) [ADR59133.1]
GH77
  PPUBIRD1_1773 (MalQ) [ADR59436.1]
GH94
  PPUBIRD1_3184 (fragment) [ADR60787.1]
GH102
  PPUBIRD1_4756 [ADR62313.1]
GH103
  PPUBIRD1_4581 [ADR62143.1]
  PPUBIRD1_4588 (MltB) [ADR62150.1]
GH148
  PPUBIRD1_2603 [ADR60228.1]
GH186
  PPUBIRD1_4814 (MdoG) [ADR62368.1]
GHnc
  PPUBIRD1_4496 [ADR62065.1]
  PPUBIRD1_3705 [ADR61294.1]
  PPUBIRD1_4587 [ADR62149.1]
GT2
  PPUBIRD1_2595 [ADR60220.1]
  PPUBIRD1_2519 [ADR60145.1]
  PPUBIRD1_2597 [ADR60222.1]
  PPUBIRD1_2592 [ADR60217.1]
  PPUBIRD1_3056 (Bcsa_2) [ADR60664.1]
  PPUBIRD1_4274 [ADR61850.1]
  PPUBIRD1_4813 [ADR62367.1]
  PPUBIRD1_3835 [ADR61422.1]
GT2+GT2+GT2+GTnc
  PPUBIRD1_1485 [ADR59157.1]
GT4
  PPUBIRD1_0823 [ADR58509.1]
  PPUBIRD1_0377 (WaaG) [ADR58074.1]
  PPUBIRD1_4192 [ADR61770.1]
  PPUBIRD1_4726 [ADR62284.1]
  PPUBIRD1_2593 [ADR60218.1]
  PPUBIRD1_3529 [ADR61122.1]
  PPUBIRD1_3831 [ADR61418.1]
  PPUBIRD1_4721 (fragment) [ADR62279.1]
GT5
  PPUBIRD1_1775 (GlgA) [ADR59438.1]
GT9
  PPUBIRD1_0376 (WaaC) [ADR58073.1]
  PPUBIRD1_0375 (WaaF) [ADR58072.1]
GT19
  PPUBIRD1_4011 (LpxB) [ADR61594.1]
GT26
  PPUBIRD1_2591 [ADR60216.1]
GT28
  PPUBIRD1_4226 (MurG) [ADR61803.1]
GT30
  PPUBIRD1_4711 [ADR62269.1]
GT35
  PPUBIRD1_4830 (GlgP) [ADR62383.1]
GT51
  PPUBIRD1_4896 (MtgA) [ADR62449.1]
  PPUBIRD1_0622 (PbpC) [ADR58312.1]
  PPUBIRD1_4383 (MrcB) [ADR61956.1]
  PPUBIRD1_4873 (fragment) [ADR62426.1]
GT73
  PPUBIRD1_2660 [ADR60283.1]
GT84+GH189+GH94
  PPUBIRD1_3043 [ADR60652.1]
GT104
  PPUBIRD1_3757 [ADR61346.1]
GT107+GT107
  PPUBIRD1_3820 [ADR61407.1]
  PPUBIRD1_3815 [ADR61402.1]
GT119
  PPUBIRD1_4227 [ADR61804.1]
  PPUBIRD1_4589 [ADR62151.1]
GT121
  PPUBIRD1_4719 [ADR62277.1]
GTnc
  PPUBIRD1_1108 [ADR58790.1]
PL5
  PPUBIRD1_4280 (AlgL) [ADR61856.1]
PL7
  PPUBIRD1_1988 [ADR59636.1]
CE4
  PPUBIRD1_1569 [ADR59239.1]
CE11
  PPUBIRD1_4219 (LpxC) [ADR61797.1]
CBM48+GH13
  PPUBIRD1_1766 (GlgB) [ADR59430.1]
  PPUBIRD1_1769 [ADR59433.1]
CBM50
  PPUBIRD1_0285 [ADR57988.1]
  PPUBIRD1_3993 [ADR61576.1]